One subsystem of EMBL GEMs Solimonas soli DSM 21787, a genome-scale metabolic model of Solimonas soli DSM 21787: 53 reactions and 44 genes.
The model file names no subsystems; reactions are grouped by the subsystem or pathway that their identifiers have in BiGG, VMH, KEGG or MetaCyc, so a group may be only a fragment of its pathway.

reaction | equation | compartment | EC | gene rule | PMID
Acyl-CoA dehydrogenase (butanoyl-CoA) | Butanoyl-CoA + FAD <-> Crotonoyl-CoA + FADH2 | cytosol | 1.3.99.3 | WP_028079111.1 or WP_028079245.1 or WP_028080146.1 or WP_028080451.1 or WP_028080688.1 or WP_028080792.1 or WP_028081780.1 or WP_028081815.1 or WP_043113436.1 | -
3-hydroxyacyl-CoA dehydratase (3-hydroxybutanoyl-CoA) | (S)-3-Hydroxybutanoyl-CoA <-> Crotonoyl-CoA + H2O | cytosol | 4.2.1.55 | WP_028078965.1 or WP_028079108.1 or WP_028079124.1 or WP_028079689.1 or WP_028080709.1 or WP_028082020.1 or WP_043114686.1 or WP_084197281.1 or WP_084197295.1 | -
Acyl-CoA dehydrogenase (hexanoyl-CoA) | FAD + Hexanoyl-CoA (n-C6:0CoA) <-> FADH2 + Trans-Hex-2-enoyl-CoA | cytosol | 1.3.99.3 | WP_028079111.1 or WP_028079245.1 or WP_028080146.1 or WP_028080451.1 or WP_028080688.1 or WP_028080792.1 or WP_028081780.1 or WP_028081815.1 or WP_043113436.1 | -
3-hydroxyacyl-CoA dehydratase (3-hydroxyhexanoyl-CoA) | (S)-3-Hydroxyhexanoyl-CoA <-> H2O + Trans-Hex-2-enoyl-CoA | cytosol | 4.2.1.74 | WP_028078965.1 or WP_028079108.1 or WP_028079124.1 or WP_028080709.1 or WP_028080791.1 or WP_028082020.1 or WP_043114686.1 or WP_084197281.1 or WP_084197295.1 | -
Acyl-CoA dehydrogenase (octanoyl-CoA) | FAD + Octanoyl-CoA (n-C8:0CoA) <-> FADH2 + Trans-Oct-2-enoyl-CoA | cytosol | 1.3.99.3 | WP_028079245.1 or WP_028080146.1 or WP_028080451.1 or WP_028080688.1 or WP_028080792.1 or WP_028081780.1 or WP_028081815.1 or WP_043113436.1 | -
3-hydroxyacyl-CoA dehydratase (3-hydroxyoctanoyl-CoA) | (S)-3-Hydroxyoctanoyl-CoA <-> H2O + Trans-Oct-2-enoyl-CoA | cytosol | 4.2.1.74 | WP_028078965.1 or WP_028079108.1 or WP_028079124.1 or WP_028080709.1 or WP_028080791.1 or WP_028082020.1 or WP_043114686.1 or WP_084197281.1 or WP_084197295.1 | -
Acyl-CoA dehydrogenase (dodecanoyl-CoA) | Dodecanoyl-CoA (n-C12:0CoA) + FAD -> Trans-Dodec-2-enoyl-CoA + FADH2 | cytosol | 1.3.99.3 | WP_028079245.1 or WP_028080146.1 or WP_028080451.1 or WP_028080688.1 or WP_028080792.1 or WP_028081780.1 or WP_028081815.1 or WP_043113436.1 | -
3-hydroxyacyl-CoA dehydratase (3-hydroxydodecanoyl-CoA) | (S)-3-Hydroxydodecanoyl-CoA <-> Trans-Dodec-2-enoyl-CoA + H2O | cytosol | 4.2.1.74 | WP_028078965.1 or WP_028079108.1 or WP_028079124.1 or WP_028080709.1 or WP_028082020.1 or WP_043114686.1 or WP_084197281.1 or WP_084197295.1 | -
Acyl-CoA dehydrogenase (tetradecanoyl-CoA) | FAD + Tetradecanoyl-CoA (n-C14:0CoA) <-> FADH2 + Trans-Tetradec-2-enoyl-CoA | cytosol | 1.3.99.3 | WP_028079245.1 or WP_028080146.1 or WP_028080451.1 or WP_028080688.1 or WP_028080792.1 or WP_028081780.1 or WP_028081815.1 or WP_043113436.1 | -
3-cis-2-trans-enoyl-CoA isomerase | Tetradecenoyl-CoA (n-C14:1CoA) <-> Trans-Tetradec-2-enoyl-CoA | cytosol | 5.3.3.8 | WP_028078965.1 or WP_028079108.1 or WP_028079124.1 or WP_028080547.1 or WP_028080709.1 or WP_043114686.1 or WP_084197281.1 | -
3-hydroxyacyl-CoA dehydratase (3-hydroxytetradecanoyl-CoA) | (S)-3-Hydroxytetradecanoyl-CoA <-> H2O + Trans-Tetradec-2-enoyl-CoA | cytosol | 4.2.1.74 | WP_028078965.1 or WP_028079108.1 or WP_028079124.1 or WP_028080709.1 or WP_028080791.1 or WP_028082020.1 or WP_043114686.1 or WP_084197281.1 or WP_084197295.1 | -
Acyl-CoA dehydrogenase (octadecanoyl-CoA) | FAD + Stearoyl-CoA (n-C18:0CoA) <-> FADH2 + Trans-Octadec-2-enoyl-CoA | cytosol | - | WP_028079245.1 or WP_028080146.1 or WP_028080451.1 or WP_028080688.1 or WP_028080792.1 or WP_028081780.1 or WP_028081815.1 or WP_043113436.1 | -
3-cis-2-trans-enoyl-CoA isomerase | Octadecenoyl-CoA (n-C18:1CoA) <-> Trans-Octadec-2-enoyl-CoA | cytosol | 5.3.3.8 | WP_028078965.1 or WP_028079108.1 or WP_028079124.1 or WP_028080547.1 or WP_028080709.1 or WP_043114686.1 or WP_084197281.1 | -
3-hydroxyacyl-CoA dehydratase (3-hydroxyoctadecanoyl-CoA) | (S)-3-Hydroxyoctadecanoyl-CoA <-> H2O + Trans-Octadec-2-enoyl-CoA | cytosol | 4.2.1.134 | WP_028078965.1 or WP_028079108.1 or WP_028079124.1 or WP_028080709.1 or WP_043114686.1 or WP_084197281.1 or WP_084197295.1 | -
3-cis-2-trans-enoyl-CoA isomerase | Hexadecenoyl-CoA (n-C16:1CoA) <-> Trans-Hexadec-2-enoyl-CoA | cytosol | 5.3.3.8 | WP_028078965.1 or WP_028079108.1 or WP_028079124.1 or WP_028080547.1 or WP_028080709.1 or WP_043114686.1 or WP_084197281.1 | -
Acyl-CoA dehydrogenase (hexadecanoyl-CoA) | FAD + Palmitoyl-CoA (n-C16:0CoA) <-> FADH2 + Trans-Hexadec-2-enoyl-CoA | cytosol | 1.3.99.3 | WP_028079245.1 or WP_028080146.1 or WP_028080451.1 or WP_028080688.1 or WP_028080792.1 or WP_028081780.1 or WP_028081815.1 or WP_043113436.1 | -
3-hydroxyacyl-CoA dehydratase (3-hydroxyhexadecanoyl-CoA) | (S)-3-Hydroxyhexadecanoyl-CoA <-> H2O + Trans-Hexadec-2-enoyl-CoA | cytosol | 4.2.1.74 | WP_028078965.1 or WP_028079108.1 or WP_028079124.1 or WP_028080709.1 or WP_028080791.1 or WP_028082020.1 or WP_043114686.1 or WP_084197281.1 or WP_084197295.1 | -
Acetyl-CoA C-acetyltransferase | 2 Acetyl-CoA <-> Acetoacetyl-CoA + CoA | cytosol | 2.3.1.9 | WP_028078971.1 or WP_028079125.1 or WP_028079128.1 or WP_028080624.1 or WP_028080858.1 or WP_028081402.1 or WP_028082027.1 | -
3-hydroxyacyl-CoA dehydrogenase (acetoacetyl-CoA) | Acetoacetyl-CoA + H+ + NADH <-> (S)-3-Hydroxybutanoyl-CoA + NAD+ | cytosol | 1.1.1.35 | WP_028078965.1 or WP_028080706.1 or WP_043114344.1 or WP_084197295.1 | -
3-hydroxyacyl-CoA dehydrogenase (acetoacetyl-CoA) | (S)-3-Hydroxybutanoyl-CoA + NAD+ -> Acetoacetyl-CoA + H+ + NADH | cytosol | 1.1.1.35 | WP_028078965.1 or WP_028079122.1 or WP_028080547.1 or WP_043114686.1 or WP_084197295.1 | -
3-ketoacyl-CoA thiolase | Acetoacetyl-CoA + CoA -> 2 Acetyl-CoA | cytosol | 2.3.1.9 | WP_028080337.1 or WP_028080624.1 or WP_028081402.1 | -
Acetyl-CoA C-acyltransferase (butanoyl-CoA) (r) | Acetyl-CoA + Butanoyl-CoA <-> 3-Oxohexanoyl-CoA + CoA | cytosol | 2.3.1.9 | WP_028078971.1 or WP_028080624.1 or WP_028080858.1 or WP_028081402.1 | -
3-hydroxyacyl-CoA dehydrogenase (3-oxohexanoyl-CoA) | 3-Oxohexanoyl-CoA + H+ + NADH <-> (S)-3-Hydroxyhexanoyl-CoA + NAD+ | cytosol | 1.1.1.35 | WP_028078965.1 or WP_028080706.1 or WP_043114344.1 or WP_084197295.1 | -
3-hydroxyacyl-CoA dehydrogenase (3-oxohexanoyl-CoA) | (S)-3-Hydroxyhexanoyl-CoA + NAD+ -> 3-Oxohexanoyl-CoA + H+ + NADH | cytosol | 1.1.1.35 | WP_028078965.1 or WP_028079122.1 or WP_028080547.1 or WP_043114686.1 or WP_084197295.1 | -
Acetyl-CoA C-acyltransferase (hexanoyl-CoA) (r) | Acetyl-CoA + Hexanoyl-CoA (n-C6:0CoA) <-> 3-Oxooctanoyl-CoA + CoA | cytosol | 2.3.1.9 | WP_028078971.1 or WP_028080624.1 or WP_028080858.1 or WP_028081402.1 | -
3-hydroxyacyl-CoA dehydrogenase (3-oxooctanoyl-CoA) | 3-Oxooctanoyl-CoA + H+ + NADH <-> (S)-3-Hydroxyoctanoyl-CoA + NAD+ | cytosol | 1.1.1.35 | WP_028078965.1 or WP_028080706.1 or WP_043114344.1 or WP_084197295.1 | -
3-hydroxyacyl-CoA dehydrogenase (3-oxooctanoyl-CoA) | (S)-3-Hydroxyoctanoyl-CoA + NAD+ -> 3-Oxooctanoyl-CoA + H+ + NADH | cytosol | 1.1.1.35 | WP_028078965.1 or WP_028079122.1 or WP_028080547.1 or WP_043114686.1 or WP_084197295.1 | -
Acetyl-CoA C-acyltransferase (octanoyl-CoA) (r) | Acetyl-CoA + Octanoyl-CoA (n-C8:0CoA) <-> 3-Oxodecanoyl-CoA + CoA | cytosol | 2.3.1.9 | WP_028078971.1 or WP_028080624.1 or WP_028080858.1 or WP_028081402.1 | -
3-hydroxyacyl-CoA dehydrogenase (3-oxodecanoyl-CoA) | 3-Oxodecanoyl-CoA + H+ + NADH <-> (S)-3-Hydroxydecanoyl-CoA + NAD+ | cytosol | 1.1.1.35 | WP_028078965.1 or WP_028080706.1 or WP_043114344.1 or WP_084197295.1 | -
3-hydroxyacyl-CoA dehydratase (3-hydroxydecanoyl-CoA) | (S)-3-Hydroxydecanoyl-CoA <-> Trans-Dec-2-enoyl-CoA + H2O | cytosol | 4.2.1.74 | WP_028078965.1 or WP_028079108.1 or WP_028079124.1 or WP_028080709.1 or WP_028080791.1 or WP_028082020.1 or WP_043114686.1 or WP_084197281.1 or WP_084197295.1 | -
Acyl-CoA dehydrogenase (decanoyl-CoA) | Decanoyl-CoA (n-C10:0CoA) + FAD <-> Trans-Dec-2-enoyl-CoA + FADH2 | cytosol | 1.3.99.3 | WP_028079245.1 or WP_028080146.1 or WP_028080451.1 or WP_028080688.1 or WP_028080792.1 or WP_028081780.1 or WP_028081815.1 or WP_043113436.1 | -
3-hydroxyacyl-CoA dehydrogenase (3-oxodecanoyl-CoA) | (S)-3-Hydroxydecanoyl-CoA + NAD+ -> 3-Oxodecanoyl-CoA + H+ + NADH | cytosol | 1.1.1.35 | WP_028078965.1 or WP_028079122.1 or WP_028080547.1 or WP_043114686.1 or WP_084197295.1 | -
Acetyl-CoA C-acyltransferase (dodecanoyl-CoA) (r) | Acetyl-CoA + Dodecanoyl-CoA (n-C12:0CoA) <-> 3-Oxotetradecanoyl-CoA + CoA | cytosol | 2.3.1.9 | WP_028080624.1 or WP_028080858.1 or WP_028081402.1 | -
3-hydroxyacyl-CoA dehydrogenase (3-oxotetradecanoyl-CoA) | 3-Oxotetradecanoyl-CoA + H+ + NADH <-> (S)-3-Hydroxytetradecanoyl-CoA + NAD+ | cytosol | 1.1.1.35 | WP_028078965.1 or WP_028080706.1 or WP_043114344.1 or WP_084197295.1 | -
3-hydroxyacyl-CoA dehydrogenase (3-oxotetradecanoyl-CoA) | (S)-3-Hydroxytetradecanoyl-CoA + NAD+ -> 3-Oxotetradecanoyl-CoA + H+ + NADH | cytosol | 1.1.1.35 | WP_028078965.1 or WP_028079122.1 or WP_028080547.1 or WP_043114686.1 or WP_084197295.1 | -
Acetyl-CoA C-acyltransferase (tetradecanoyl-CoA) (r) | Acetyl-CoA + Tetradecanoyl-CoA (n-C14:0CoA) <-> 3-Oxohexadecanoyl-CoA + CoA | cytosol | 2.3.1.9 | WP_028078971.1 or WP_028080624.1 or WP_028080858.1 or WP_028081402.1 | -
3-hydroxyacyl-CoA dehydrogenase (3-oxohexadecanoyl-CoA) | 3-Oxohexadecanoyl-CoA + H+ + NADH <-> (S)-3-Hydroxyhexadecanoyl-CoA + NAD+ | cytosol | 1.1.1.35 | WP_028078965.1 or WP_028080706.1 or WP_043114344.1 or WP_084197295.1 | -
3-hydroxyacyl-CoA dehydrogenase (3-oxohexadecanoyl-CoA) | (S)-3-Hydroxyhexadecanoyl-CoA + NAD+ -> 3-Oxohexadecanoyl-CoA + H+ + NADH | cytosol | 1.1.1.35 | WP_028078965.1 or WP_028079122.1 or WP_028080547.1 or WP_043114686.1 or WP_084197295.1 | -
Acetyl-CoA acyltransferase (hexadecanoyl-CoA), (r) | 3-Oxooctadecanoyl-CoA + CoA <-> Acetyl-CoA + Palmitoyl-CoA (n-C16:0CoA) | cytosol | - | WP_028080624.1 or WP_028080858.1 or WP_028081402.1 | -
Acetyl-CoA carboxylase | Acetyl-CoA + ATP + Bicarbonate -> ADP + H+ + Malonyl-CoA + Phosphate | cytosol | 6.4.1.2 | WP_028079386.1 and WP_028080622.1 and WP_028080623.1 and WP_051361801.1 | -
Malonyl-CoA-ACP transacylase | Acyl carrier protein + Malonyl-CoA <-> CoA + Malonyl-[acyl-carrier protein] | cytosol | 2.3.1.86 | WP_028079517.1 or (WP_028079517.1 and WP_028079519.1) | -
Beta-ketoacyl-ACP synthase | Acetyl-ACP + H+ + Malonyl-[acyl-carrier protein] -> Acyl carrier protein + Acetoacetyl-ACP + CO2 | cytosol | 2.3.1.86 | WP_028079422.1 or WP_028079520.1 or WP_028081071.1 or WP_084197411.1 | -
Acetyl-CoA ACP transacylase | Acyl carrier protein + Acetyl-CoA <-> Acetyl-ACP + CoA | cytosol | 2.3.1.86 | WP_028079422.1 or WP_028079921.1 or WP_028081071.1 or WP_084197411.1 or (WP_028079519.1 and WP_028079921.1) | -
Beta-ketoacyl-ACP synthase (2) | Acetyl-CoA + H+ + Malonyl-[acyl-carrier protein] -> Acetoacetyl-ACP + CO2 + CoA | cytosol | 2.3.1.180 | WP_028079422.1 or WP_028079921.1 or WP_028081071.1 or WP_084197411.1 | -
3-hydroxy-myristoyl-ACP synthesis | Dodecanoyl-ACP (n-C12:0ACP) + 2 H+ + Malonyl-[acyl-carrier protein] + NADPH -> (R)-3-Hydroxytetradecanoyl-[acyl-carrier protein] + Acyl carrier protein + CO2 + NADP+ | cytosol | - | WP_028079520.1 and WP_051361841.1 | -
Malonyl-ACP decarboxylase | H+ + Malonyl-[acyl-carrier protein] -> Acetyl-ACP + CO2 | cytosol | 4.1.1.87 | WP_028079422.1 or WP_028081071.1 or WP_084197411.1 | -
Acetyl-CoA C-acyltransferase (decanoyl-CoA) (r) | 3-Oxododecanoyl-CoA + CoA -> Acetyl-CoA + Decanoyl-CoA (n-C10:0CoA) | cytosol | 2.3.1.9 | WP_028080624.1 or WP_028080858.1 or WP_028081402.1 | -
CDP-Diacylglycerol pyrophostatase (Ecoli) | H2O + 0.02 CDPdiacylglycerol (E coli) -> CMP + 2 H+ + 0.02 Phosphatidate (E.coli) | cytosol | - | - | -
CDP-Diacylglycerol synthetase (Ecoli) | CTP + H+ + 0.02 Phosphatidate (E.coli) <-> Diphosphate + 0.02 CDPdiacylglycerol (E coli) | cytosol | - | WP_028081302.1 | -
3-hydroxyacyl-CoA dehydrogenase (3-oxododecanoyl-CoA) | 3-Oxododecanoyl-CoA + H+ + NADH <-> (S)-3-Hydroxydodecanoyl-CoA + NAD+ | cytosol | 1.1.1.35 | WP_028078965.1 or WP_028080706.1 or WP_043114344.1 or WP_084197295.1 | -
3-hydroxyacyl-CoA dehydrogenase (3-oxododecanoyl-CoA) | (S)-3-Hydroxydodecanoyl-CoA + NAD+ -> 3-Oxododecanoyl-CoA + H+ + NADH | cytosol | 1.1.1.35 | WP_028078965.1 or WP_028079122.1 or WP_028080547.1 or WP_043114686.1 or WP_084197295.1 | -
3-hydroxyacyl-CoA dehydrogenase (3-oxooctadecanoyl-CoA), peroxisomal | 3-Oxooctadecanoyl-CoA + H+ + NADH <-> (S)-3-Hydroxyoctadecanoyl-CoA + NAD+ | cytosol | 1.1.1.35 | WP_028078965.1 or WP_028080706.1 or WP_043114344.1 or WP_084197295.1 | -
3-hydroxyacyl-CoA dehydrogenase (3-oxooctadecanoyl-CoA) | (S)-3-Hydroxyoctadecanoyl-CoA + NAD+ -> 3-Oxooctadecanoyl-CoA + H+ + NADH | cytosol | 1.1.1.35 | WP_028078965.1 or WP_028080547.1 or WP_043114686.1 or WP_084197295.1 | -

Genes: WP_028078971.1, WP_028079125.1, WP_028079128.1, WP_028080624.1, WP_028080858.1, WP_028081402.1, WP_028082027.1, WP_028079386.1, WP_028080622.1, WP_028080623.1, WP_051361801.1, WP_028079111.1, WP_028079245.1, WP_028080146.1, WP_028080451.1, WP_028080688.1, WP_028080792.1, WP_028081780.1, WP_028081815.1, WP_043113436.1, WP_028079422.1, WP_028079921.1, WP_028081071.1, WP_084197411.1, WP_028079519.1, WP_028078965.1, WP_028079108.1, WP_028079124.1, WP_028080547.1, WP_028080709.1, WP_043114686.1, WP_084197281.1, WP_028081302.1, WP_028079689.1, WP_028082020.1, WP_084197295.1, WP_028080791.1, WP_028080706.1, WP_043114344.1, WP_028079122.1, WP_028079520.1, WP_051361841.1, WP_028080337.1, WP_028079517.1

Subsystem: Membrane Lipid Metabolism